A KEGG organism pathway
Organism: Caulobacter inopinatus (Prokaryotes > Bacteria > Alphaproteobacteria > Caulobacter)
The steps and any description are KEGG's general ones. This genome's genes are matched to them by orthology.
Only part of this genome's gene assignments is listed here.

Reactions:
* Glycine => L-Serine. 5,10-Methylenetetrahydrofolate + Glycine + H2O <=> Tetrahydrofolate + L-Serine (R00945, EC 2.1.2.1). Catalysed by glycine hydroxymethyltransferase: glyA (ABOZ73_18330).
* Oxaloacetate => (S)-Malate. (S)-Malate + NAD+ <=> Oxaloacetate + NADH + H+ (R00342, EC 1.1.1.37). Catalysed by malate dehydrogenase: mdh (ABOZ73_05485).
* L-Malyl-CoA => Glyoxylate. L-Malyl-CoA <=> Acetyl-CoA + Glyoxylate (R00473, EC 4.1.3.24). Catalysed by malyl-CoA/(S)-citramalyl-CoA lyase: ABOZ73_13520.
* Acetate <=> Acetyl-CoA. ATP + Acetate + CoA <=> AMP + Diphosphate + Acetyl-CoA (R00235, EC 6.2.1.1). Catalysed by acetyl-CoA synthetase: acs (ABOZ73_10715).
* (2R)-3-Sulfolactate => 3-Sulfopyruvate. (2R)-3-Sulfolactate + NAD+ <=> 3-Sulfopyruvate + NADH + H+ (R07136, EC 1.1.1.37). Catalysed by malate dehydrogenase: mdh.
* D-Fructose 1,6-bisphosphate => D-Fructose 6-phosphate. D-Fructose 1,6-bisphosphate + H2O <=> D-Fructose 6-phosphate + Orthophosphate (R00762, EC 3.1.3.11). Catalysed by fructose-1,6-bisphosphatase II / sedoheptulose-1,7-bisphosphatase: glpX (ABOZ73_18595).
* L-Serine => 5,10-Methylenetetrahydromethanopterin. L-Serine + 5,6,7,8-Tetrahydromethanopterin <=> 5,10-Methylenetetrahydromethanopterin + Glycine + H2O (R09099, EC 2.1.2.1). Catalysed by glycine hydroxymethyltransferase: glyA.
* 2-Phospho-D-glycerate <=> 3-Phospho-D-glycerate (R01518, EC 5.4.2.11). Catalysed by 2,3-bisphosphoglycerate-dependent phosphoglycerate mutase: gpmA (ABOZ73_02965).
* S-Formylglutathione => Formate. S-Formylglutathione + H2O <=> Formate + Glutathione (R00527, EC 3.1.2.12). Catalysed by S-formylglutathione hydrolase: fghA (ABOZ73_15050).

Name of this pathway: Methane metabolism - Caulobacter inopinatus
KEGG pathway ciw00680
Class: Metabolism > Energy metabolism

Methane is metabolized principally by methanotrophs and methanogens in the global carbon cycle. Methanotrophs consume methane as the only source of carbon, while methanogens produce methane as a metabolic byproduct. Methylotrophs, which are microorganisms that can obtain energy for growth by oxidizing one-carbon compounds, such as methanol and methane, are situated between methanotrophs and methanogens. Methanogens can obtain energy for growth by converting a limited number of substrates to methane under anaerobic conditions. Three types of methanogenic pathways are known: CO2 to methane, methanol to methane, and acetate to methane. Methanogens use 2-mercaptoethanesulfonate (CoM; coenzyme M) as the terminal methyl carrier in methanogenesis and have four enzymes for CoM biosynthesis. Coenzyme B-Coenzyme M heterodisulfide reductase (Hdr), requiring for the final reaction steps of methanogenic pathway, is divided into two types: cytoplasmic HdrABC in most methanogens and membrane-bound HdrED in Methanosarcina species. In methanotrophs and methyltrophs methane is oxidized to form formaldehyde, which is at the diverging point for further oxidation to CO2 for energy source and assimilation for biosynthesis. There are three pathways that convert formaldehyde to C2 or C3 compounds: serine pathway, ribulose monophosphate pathway, and xylulose monophosphate pathway. The first two pathways are found in prokaryotes and the third is found in yeast. As a special case of methylotrophs, various amines can be used as carbon sources in trimethylamine metabolism.
